Organism: Spirodela polyrhiza
Source: MapMan bin assignment (MapMan store resource 545)

Subgroup 1 (10):
spipo9g0033000, spipo3g0050000, spipo0g0050900, spipo4g0024400, spipo14g0044800, spipo0g0051600, spipo0g0051000, spipo0g0051200, spipo0g0010200, spipo16g0038400

Subgroup 2 (5):
spipo5g0067200 spipo22g0015900 spipo5g0061400 spipo10g0019400 spipo17g0000100

MapMan bin: Cell wall organisation > hemicellulose > heteromannan > biosynthesis > mannan synthase activities
Identifier: 21.2.3.1.1
Parent bin: Cell wall organisation > hemicellulose > heteromannan > biosynthesis
Child terms with annotated genes: Cell wall organisation > hemicellulose > heteromannan > biosynthesis > mannan synthase activities > mannan synthase (CSLA) (10); Cell wall organisation > hemicellulose > heteromannan > biosynthesis > mannan synthase activities > mannan synthase (CSLD) (5)
